# Base excision repair - Corynebacterium lactis
KEGG pathway clw03410
Organism: Corynebacterium lactis (Prokaryotes > Bacteria > Actinomycetota > Corynebacterium)
Genes are placed on KEGG's reference pathway by orthology. The organism may not use every step.
Class: Genetic Information Processing > Replication and repair

[Genes]
- CLAC_05015: uracil-DNA glycosylase [K03648; EC 3.2.2.27]
- CLAC_10700: adenine glycosylase [K03575; EC 3.2.2.31]
- CLAC_05060: 5-hydroxymethyluracil DNA glycosylase [K10563; EC 3.2.2.23, 4.2.99.18]
- CLAC_02445: endonuclease [K05522; EC 3.2.2.-, 4.2.99.18]
- CLAC_08165: 3-methyladenine DNA glycosylase [K01246; EC 3.2.2.20]
- CLAC_11020: exonuclease [K01142; EC 3.1.11.2]
- CLAC_02465: exodeoxyribonuclease III [K01142; EC 3.1.11.2]
- CLAC_07215: DNA polymerase I [K02335; EC 2.7.7.7]
- CLAC_04705: DNA ligase [K01972; EC 6.5.1.2]
